Organism: Daejeonella lutea. Proteins placed by automatic annotation (unreviewed entries).

Member: glycine hydroxymethyltransferase (EC 2.1.2.1). Genes: glyA (SAMN05661099_2753, A0A1T5E6K0)
  (6R)-5,10-methylene-5,6,7,8-tetrahydrofolate + glycine + H2O = (6S)-5,6,7,8-tetrahydrofolate + L-serine [RHEA:15481]
Member: methylenetetrahydrofolate reductase (NADH) (EC 1.5.1.54); methylenetetrahydrofolate reductase [NAD(P)H] (EC 1.5.1.20). Genes: SAMN05661099_2812 (A0A1T5EA95)
  (6S)-5-methyl-5,6,7,8-tetrahydrofolate + NAD(+) = (6R)-5,10-methylene-5,6,7,8-tetrahydrofolate + NADH + H(+) [RHEA:19821]
Member: methylenetetrahydrofolate dehydrogenase (NADP(+)) (EC 1.5.1.5); methenyltetrahydrofolate cyclohydrolase (EC 3.5.4.9). Genes: folD (SAMN05661099_0848, A0A1T5AM11)
  (6R)-5,10-methylene-5,6,7,8-tetrahydrofolate + NADP(+) = (6R)-5,10-methenyltetrahydrofolate + NADPH [RHEA:22812]
  (6R)-5,10-methenyltetrahydrofolate + H2O = (6R)-10-formyltetrahydrofolate + H(+) [RHEA:23700]

Pathway: tetrahydrofolate interconversion (one-carbon metabolism) in Daejeonella lutea.
